# Valine, leucine and isoleucine degradation - Lysinibacillus pakistanensis
KEGG pathway lpak00280
Organism: Lysinibacillus pakistanensis (Prokaryotes > Bacteria > Bacilli > Lysinibacillus)
Projected from a reference pathway through KEGG orthologs, so not all of it need apply to this organism.
Class: Metabolism > Amino acid metabolism

[Leucine degradation, leucine => acetoacetate + acetyl-CoA (module M00036, partly present)]
1. L-Leucine <=> 4-Methyl-2-oxopentanoate. Reaction R01090. No gene is listed for this step.
2. 4-Methyl-2-oxopentanoate + Enzyme N6-(lipoyl)lysine => [Dihydrolipoyllysine-residue (2-methylpropanoyl)transferase] S-(3-methylbutanoyl)dihydrolipoyllysine. 4-Methyl-2-oxopentanoate + Thiamin diphosphate <=> 3-Methyl-1-hydroxybutyl-ThPP + CO2 (R07601, EC 1.2.4.4). Catalysed by 2-oxoisovalerate dehydrogenase E1 component subunit alpha: GDS87_15090; 2-oxoisovalerate dehydrogenase E1 component subunit beta: GDS87_15085. Then: 3-Methyl-1-hydroxybutyl-ThPP + Enzyme N6-(lipoyl)lysine <=> [Dihydrolipoyllysine-residue (2-methylpropanoyl)transferase] S-(3-methylbutanoyl)dihydrolipoyllysine + Thiamin diphosphate (R07602, EC 1.2.4.4). Catalysed by 2-oxoisovalerate dehydrogenase E1 component subunit alpha: GDS87_15090; 2-oxoisovalerate dehydrogenase E1 component subunit beta: GDS87_15085.
3. [Dihydrolipoyllysine-residue (2-methylpropanoyl)transferase] S-(3-methylbutanoyl)dihydrolipoyllysine => 3-Methylbutanoyl-CoA + Enzyme N6-(dihydrolipoyl)lysine. 3-Methylbutanoyl-CoA + Enzyme N6-(dihydrolipoyl)lysine <=> CoA + [Dihydrolipoyllysine-residue (2-methylpropanoyl)transferase] S-(3-methylbutanoyl)dihydrolipoyllysine (R04097, EC 2.3.1.168). Catalysed by 2-oxoisovalerate dehydrogenase E2 component (dihydrolipoyl transacylase): GDS87_15080.
4. Enzyme N6-(dihydrolipoyl)lysine => Enzyme N6-(lipoyl)lysine. Enzyme N6-(dihydrolipoyl)lysine + NAD+ <=> Enzyme N6-(lipoyl)lysine + NADH + H+ (R07618, EC 1.8.1.4). Catalysed by dihydrolipoyl dehydrogenase: lpdA (GDS87_04000), lpdA (GDS87_04450), lpdA (GDS87_15095), lpdA (GDS87_23980).
5. From the product of step 3: 3-Methylbutanoyl-CoA => 3-Methylcrotonyl-CoA. 3-Methylbutanoyl-CoA + FAD <=> 3-Methylcrotonyl-CoA + FADH2 (R04095, EC 1.3.8.7). Catalysed by acyl-CoA dehydrogenase: GDS87_02070, GDS87_06470, GDS87_13450.
6. 3-Methylcrotonyl-CoA => 3-Methylglutaconyl-CoA. Reaction R04138. No gene is listed for this step.
7. 3-Methylglutaconyl-CoA <=> (S)-3-Hydroxy-3-methylglutaryl-CoA. Reaction R02085. No gene is listed for this step.
8. (S)-3-Hydroxy-3-methylglutaryl-CoA => Acetoacetate. (S)-3-Hydroxy-3-methylglutaryl-CoA <=> Acetyl-CoA + Acetoacetate (R01360, EC 4.1.3.4). Catalysed by hydroxymethylglutaryl-CoA lyase: GDS87_02365.

[Propanoyl-CoA metabolism, propanoyl-CoA => succinyl-CoA (module M00741, partly present)]
1. Propanoyl-CoA => (S)-Methylmalonyl-CoA. ATP + Propanoyl-CoA + HCO3- <=> ADP + Orthophosphate + (S)-Methylmalonyl-CoA (R01859, EC 6.4.1.3). Catalysed by propionyl-CoA carboxylase beta subunit: GDS87_15040.
2. (S)-Methylmalonyl-CoA <=> (R)-Methylmalonyl-CoA. (R)-Methylmalonyl-CoA <=> (S)-Methylmalonyl-CoA (R02765, EC 5.1.99.1). Catalysed by methylmalonyl-CoA/ethylmalonyl-CoA epimerase: mce (GDS87_15045).
3. (R)-Methylmalonyl-CoA <=> Succinyl-CoA (R00833, EC 5.4.99.2). Catalysed by methylmalonyl-CoA mutase: scpA (GDS87_15070), GDS87_15075.

[Further reactions]
- L-Leucine <=> 4-Methyl-2-oxopentanoate. L-Leucine + H2O + NAD+ <=> 4-Methyl-2-oxopentanoate + Ammonia + NADH + H+ (R01088, EC 1.4.1.9). Catalysed by leucine dehydrogenase: GDS87_15100.
- 3-Methyl-2-oxobutanoic acid + Thiamin diphosphate => 2-Methyl-1-hydroxypropyl-ThPP. 3-Methyl-2-oxobutanoic acid + Thiamin diphosphate <=> 2-Methyl-1-hydroxypropyl-ThPP + CO2 (R07599, EC 1.2.4.4). Catalysed by 2-oxoisovalerate dehydrogenase E1 component subunit alpha: GDS87_15090; 2-oxoisovalerate dehydrogenase E1 component subunit beta: GDS87_15085.
- 2-Methyl-1-hydroxypropyl-ThPP + Enzyme N6-(lipoyl)lysine <=> [Dihydrolipoyllysine-residue (2-methylpropanoyl)transferase] S-(2-methylpropanoyl)dihydrolipoyllysine + Thiamin diphosphate (R07600, EC 1.2.4.4). Catalysed by 2-oxoisovalerate dehydrogenase E1 component subunit alpha: GDS87_15090; 2-oxoisovalerate dehydrogenase E1 component subunit beta: GDS87_15085.
- (S)-3-Methyl-2-oxopentanoic acid + Thiamin diphosphate => 2-Methyl-1-hydroxybutyl-ThPP. (S)-3-Methyl-2-oxopentanoic acid + Thiamin diphosphate <=> 2-Methyl-1-hydroxybutyl-ThPP + CO2 (R07603, EC 1.2.4.4). Catalysed by 2-oxoisovalerate dehydrogenase E1 component subunit alpha: GDS87_15090; 2-oxoisovalerate dehydrogenase E1 component subunit beta: GDS87_15085.
- Enzyme N6-(lipoyl)lysine + 2-Methyl-1-hydroxybutyl-ThPP => [Dihydrolipoyllysine-residue (2-methylpropanoyl)transferase] S-(2-methylbutanoyl)dihydrolipoyllysine + Thiamin diphosphate. 2-Methyl-1-hydroxybutyl-ThPP + Enzyme N6-(lipoyl)lysine <=> [Dihydrolipoyllysine-residue (2-methylpropanoyl)transferase] S-(2-methylbutanoyl)dihydrolipoyllysine + Thiamin diphosphate (R07604, EC 1.2.4.4). Catalysed by 2-oxoisovalerate dehydrogenase E1 component subunit alpha: GDS87_15090; 2-oxoisovalerate dehydrogenase E1 component subunit beta: GDS87_15085.
- [Dihydrolipoyllysine-residue (2-methylpropanoyl)transferase] S-(2-methylbutanoyl)dihydrolipoyllysine => (S)-2-Methylbutanoyl-CoA + Enzyme N6-(dihydrolipoyl)lysine. (S)-2-Methylbutanoyl-CoA + Enzyme N6-(dihydrolipoyl)lysine <=> CoA + [Dihydrolipoyllysine-residue (2-methylpropanoyl)transferase] S-(2-methylbutanoyl)dihydrolipoyllysine (R03174, EC 2.3.1.168). Catalysed by 2-oxoisovalerate dehydrogenase E2 component (dihydrolipoyl transacylase): GDS87_15080.
- (S)-2-Methylbutanoyl-CoA => 2-Methylbut-2-enoyl-CoA. (S)-2-Methylbutanoyl-CoA + Acceptor <=> 2-Methylbut-2-enoyl-CoA + Reduced acceptor (R03172, EC 1.3.8.1, 1.3.8.7). Catalysed by butyryl-CoA dehydrogenase: GDS87_02760; acyl-CoA dehydrogenase: GDS87_02070, GDS87_06470, GDS87_13450.
- 2-Methylacetoacetyl-CoA => Propanoyl-CoA + Acetyl-CoA. Propanoyl-CoA + Acetyl-CoA <=> CoA + 2-Methylacetoacetyl-CoA (R00927, EC 2.3.1.16). Catalysed by acetyl-CoA acyltransferase: GDS87_07490, GDS87_19490.
- Acetyl-CoA <=> Acetoacetyl-CoA. 2 Acetyl-CoA <=> CoA + Acetoacetyl-CoA (R00238, EC 2.3.1.16, 2.3.1.9). Catalysed by acetyl-CoA C-acetyltransferase: GDS87_01740, GDS87_02745, GDS87_06170; acetyl-CoA acyltransferase: GDS87_07490, GDS87_19490.
- [Dihydrolipoyllysine-residue (2-methylpropanoyl)transferase] S-(2-methylpropanoyl)dihydrolipoyllysine => 2-Methylpropanoyl-CoA + Enzyme N6-(dihydrolipoyl)lysine. 2-Methylpropanoyl-CoA + Enzyme N6-(dihydrolipoyl)lysine <=> CoA + [Dihydrolipoyllysine-residue (2-methylpropanoyl)transferase] S-(2-methylpropanoyl)dihydrolipoyllysine (R02662, EC 2.3.1.168). Catalysed by 2-oxoisovalerate dehydrogenase E2 component (dihydrolipoyl transacylase): GDS87_15080.
- 2-Methylpropanoyl-CoA => 2-Methylprop-2-enoyl-CoA. 2-Methylpropanoyl-CoA + Acceptor <=> 2-Methylprop-2-enoyl-CoA + Reduced acceptor (R02661, EC 1.3.8.1, 1.3.8.7). Catalysed by butyryl-CoA dehydrogenase: GDS87_02760; acyl-CoA dehydrogenase: GDS87_02070, GDS87_06470, GDS87_13450.
- (S)-Methylmalonate semialdehyde => Methylmalonate. (S)-Methylmalonate semialdehyde + NAD+ + H2O <=> Methylmalonate + NADH + H+ (R03869, EC 1.2.1.3). Catalysed by aldehyde dehydrogenase (NAD+): GDS87_04010, GDS87_09885.
- Acetoacetate <=> Acetoacetyl-CoA. Succinyl-CoA + Acetoacetate <=> Succinate + Acetoacetyl-CoA (R00410, EC 2.8.3.5). Catalysed by 3-oxoacid CoA-transferase subunit A: GDS87_01730, GDS87_01815; 3-oxoacid CoA-transferase subunit B: GDS87_01820.
- L-Valine <=> 3-Methyl-2-oxobutanoic acid. L-Valine + H2O + NAD+ <=> 3-Methyl-2-oxobutanoic acid + Ammonia + NADH + H+ (R01434, EC 1.4.1.9). Catalysed by leucine dehydrogenase: GDS87_15100.
- 2-Methyl-3-oxopropanoate => Propanoyl-CoA. 2-Methyl-3-oxopropanoate + CoA + NAD+ <=> Propanoyl-CoA + CO2 + NADH + H+ (R00922, EC 1.2.1.27). Catalysed by malonate-semialdehyde dehydrogenase (acetylating) / methylmalonate-semialdehyde dehydrogenase: mmsA (GDS87_02465), mmsA (GDS87_04135).

[Compounds on the reference map, across all species]
Acetyl-CoA; Thiamin diphosphate; Succinyl-CoA; Propanoyl-CoA; L-Leucine; 3-Methyl-2-oxobutanoic acid; Acetoacetate; L-Valine; 4-Methyl-2-oxopentanoate; Acetoacetyl-CoA; 2-Methyl-3-oxopropanoate; (S)-3-Hydroxy-3-methylglutaryl-CoA; L-Isoleucine; 2-Methylpropanoyl-CoA; (S)-3-Methyl-2-oxopentanoic acid; (S)-Methylmalonyl-CoA; (R)-3-Amino-2-methylpropanoate; (R)-Methylmalonyl-CoA; Methylmalonate; 3-Methylbutanoyl-CoA; 3-Methylcrotonyl-CoA; 3-Methylglutaconyl-CoA; L-3-Aminoisobutanoate; 2-Methylacetoacetyl-CoA; 2-Methylbut-2-enoyl-CoA; 2-Methylprop-2-enoyl-CoA; (2S,3S)-3-Hydroxy-2-methylbutanoyl-CoA; Branched chain fatty acid; 3-Hydroxyisovaleryl-CoA; (S)-3-Hydroxyisobutyryl-CoA; (S)-3-Hydroxyisobutyrate; (S)-Methylmalonate semialdehyde; Enzyme N6-(lipoyl)lysine; Enzyme N6-(dihydrolipoyl)lysine; 3-Methyl-1-hydroxybutyl-ThPP; [Dihydrolipoyllysine-residue (2-methylpropanoyl)transferase] S-(3-methylbutanoyl)dihydrolipoyllysine; 2-Methyl-1-hydroxypropyl-ThPP; [Dihydrolipoyllysine-residue (2-methylpropanoyl)transferase] S-(2-methylpropanoyl)dihydrolipoyllysine; 2-Methyl-1-hydroxybutyl-ThPP; [Dihydrolipoyllysine-residue (2-methylpropanoyl)transferase] S-(2-methylbutanoyl)dihydrolipoyllysine; (S)-2-Methylbutanoyl-CoA; 3-Hydroxyisovalerate

[Related pathways]
- Citrate cycle (TCA cycle); Pyrimidine metabolism; Valine, leucine and isoleucine biosynthesis; Propanoate metabolism; Terpenoid backbone biosynthesis
